# Nucleotide metabolism > pyrimidines > catabolism > pseudouridine catabolic pathway > pseudouridine monophosphate glycosylase (PUMY)

Organism: Anthoceros agrestis
Source: MapMan bin assignment (PLAZA 5.0)

Genes assigned to this bin (1):
- AagrBONN_evm.TU.Sc2ySwM_368.760

Identifier: 6.2.4.7.2
Parent bin: Nucleotide metabolism > pyrimidines > catabolism > pseudouridine catabolic pathway
